Pathway: Ribosome - Caminicella sporogenes
KEGG pathway cspo03010
Organism: Caminicella sporogenes (Prokaryotes > Bacteria > Clostridia > Caminicella)
The steps and any description are KEGG's general ones. This genome's genes are matched to them by orthology.
Class: Genetic Information Processing > Translation

Genes
* QNI18_02360: 16S ribosomal RNA [K01977]
* QNI18_02700: 16S ribosomal RNA [K01977]
* QNI18_03235: 16S ribosomal RNA [K01977]
* QNI18_04555: 16S ribosomal RNA [K01977]
* QNI18_04765: 16S ribosomal RNA [K01977]
* QNI18_05090: 16S ribosomal RNA [K01977]
* QNI18_05240: 16S ribosomal RNA [K01977]
* QNI18_05270: 16S ribosomal RNA [K01977]
* QNI18_08500: 16S ribosomal RNA [K01977]
* QNI18_02350: 23S ribosomal RNA [K01980]
* QNI18_02695: 23S ribosomal RNA [K01980]
* QNI18_03230: 23S ribosomal RNA [K01980]
* QNI18_04565: 23S ribosomal RNA [K01980]
* QNI18_04770: 23S ribosomal RNA [K01980]
* QNI18_05095: 23S ribosomal RNA [K01980]
* QNI18_05250: 23S ribosomal RNA [K01980]
* QNI18_05280: 23S ribosomal RNA [K01980]
* QNI18_08505: 23S ribosomal RNA [K01980]
* rrf (QNI18_02345): 5S ribosomal RNA [K01985]
* rrf (QNI18_02690): 5S ribosomal RNA [K01985]
* rrf (QNI18_03225): 5S ribosomal RNA [K01985]
* rrf (QNI18_04570): 5S ribosomal RNA [K01985]
* rrf (QNI18_04775): 5S ribosomal RNA [K01985]
* rrf (QNI18_05100): 5S ribosomal RNA [K01985]
* rrf (QNI18_05255): 5S ribosomal RNA [K01985]
* rrf (QNI18_05285): 5S ribosomal RNA [K01985]
* rrf (QNI18_08250): 5S ribosomal RNA [K01985]
* rrf (QNI18_08510): 5S ribosomal RNA [K01985]
* rpsA (QNI18_10680): 30S ribosomal protein S1 [K02945]
* rpsB (QNI18_10430): 30S ribosomal protein S2 [K02967]
* rpsC (QNI18_02925): 30S ribosomal protein S3 [K02982]
* rpsD (QNI18_02815): 30S ribosomal protein S4 [K02986]
* rpsE (QNI18_02870): 30S ribosomal protein S5 [K02988]
* rpsF (QNI18_04290): 30S ribosomal protein S6 [K02990]
* rpsG (QNI18_02975): 30S ribosomal protein S7 [K02992]
* rpsH (QNI18_02885): 30S ribosomal protein S8 [K02994]
* rpsI (QNI18_02775): 30S ribosomal protein S9 [K02996]
* rpsJ (QNI18_02960): 30S ribosomal protein S10 [K02946]
* rpsK (QNI18_02820): 30S ribosomal protein S11 [K02948]
* rpsL (QNI18_02980): 30S ribosomal protein S12 [K02950]
* rpsM (QNI18_02825): 30S ribosomal protein S13 [K02952]
* QNI18_02890: type Z 30S ribosomal protein S14 [K02954]
* rpsO (QNI18_10530): 30S ribosomal protein S15 [K02956]
* rpsP (QNI18_10165): 30S ribosomal protein S16 [K02959]
* rpsQ (QNI18_02910): 30S ribosomal protein S17 [K02961]
* rpsR (QNI18_04280): 30S ribosomal protein S18 [K02963]
* rpsS (QNI18_02935): 30S ribosomal protein S19 [K02965]
* rpsT (QNI18_11250): 30S ribosomal protein S20 [K02968]
* rpsU (QNI18_11150): 30S ribosomal protein S21 [K02970]
* rplA (QNI18_03010): 50S ribosomal protein L1 [K02863]
* rplB (QNI18_02940): 50S ribosomal protein L2 [K02886]
* rplC (QNI18_02955): 50S ribosomal protein L3 [K02906]
* rplD (QNI18_02950): 50S ribosomal protein L4 [K02926]
* rplE (QNI18_02895): 50S ribosomal protein L5 [K02931]
* rplF (QNI18_02880): 50S ribosomal protein L6 [K02933]
* QNI18_02985: ribosomal L7Ae/L30e/S12e/Gadd45 family protein [K07590]
* rplI (QNI18_04260): 50S ribosomal protein L9 [K02939]
* rplJ (QNI18_03005): 50S ribosomal protein L10 [K02864]
* rplK (QNI18_03015): 50S ribosomal protein L11 [K02867]
* rplL (QNI18_03000): 50S ribosomal protein L7/L12 [K02935]
* rplM (QNI18_02780): 50S ribosomal protein L13 [K02871]
* rplN (QNI18_02905): 50S ribosomal protein L14 [K02874]
* rplO (QNI18_02860): 50S ribosomal protein L15 [K02876]
* rplP (QNI18_02920): 50S ribosomal protein L16 [K02878]
* rplQ (QNI18_02805): 50S ribosomal protein L17 [K02879]
* rplR (QNI18_02875): 50S ribosomal protein L18 [K02881]
* rplS (QNI18_10185): 50S ribosomal protein L19 [K02884]
* rplT (QNI18_08155): 50S ribosomal protein L20 [K02887]
* rplU (QNI18_09170): 50S ribosomal protein L21 [K02888]
* rplV (QNI18_02930): 50S ribosomal protein L22 [K02890]
* rplW (QNI18_02945): 50S ribosomal protein L23 [K02892]
* rplX (QNI18_02900): 50S ribosomal protein L24 [K02895]
* QNI18_00800: 50S ribosomal protein L25 [K02897]
* QNI18_04755: 50S ribosomal protein L25 [K02897]
* QNI18_04760: 50S ribosomal protein L25 [K02897]
* rpmA (QNI18_09180): 50S ribosomal protein L27 [K02899]
* rpmB (QNI18_10040): 50S ribosomal protein L28 [K02902]
* rpmC (QNI18_02915): 50S ribosomal protein L29 [K02904]
* rpmD (QNI18_02865): 50S ribosomal protein L30 [K02907]
* rpmE (QNI18_05605): 50S ribosomal protein L31 [K02909]
* rpmF (QNI18_10100): 50S ribosomal protein L32 [K02911]
* rpmG (QNI18_03030): 50S ribosomal protein L33 [K02913]
* rpmH (QNI18_04490): 50S ribosomal protein L34 [K02914]
* rpmI (QNI18_08150): 50S ribosomal protein L35 [K02916]
* rpmJ (QNI18_02830): 50S ribosomal protein L36 [K02919]
